Organism: Eucalyptus grandis
Source: PlantRegMap (part 1 of 3)
Method: promoter scan with the factor's binding motif, no further support

Genes with the motif in their promoter (5151):
Eucgr.A00001, Eucgr.A00018, Eucgr.A00019, Eucgr.A00041, Eucgr.A00057, Eucgr.A00080, Eucgr.A00084, Eucgr.A00085, Eucgr.A00153, Eucgr.A00170, Eucgr.A00192, Eucgr.A00211, Eucgr.A00231, Eucgr.A00238, Eucgr.A00240, Eucgr.A00241, Eucgr.A00246, Eucgr.A00248, Eucgr.A00249, Eucgr.A00253, Eucgr.A00279, Eucgr.A00280, Eucgr.A00305, Eucgr.A00307, Eucgr.A00350,
Eucgr.A00353, Eucgr.A00373, Eucgr.A00387, Eucgr.A00394, Eucgr.A00396, Eucgr.A00397, Eucgr.A00408, Eucgr.A00412, Eucgr.A00422, Eucgr.A00426, Eucgr.A00427, Eucgr.A00428, Eucgr.A00430, Eucgr.A00431, Eucgr.A00433, Eucgr.A00439, Eucgr.A00491, Eucgr.A00492, Eucgr.A00493, Eucgr.A00496, Eucgr.A00504, Eucgr.A00507, Eucgr.A00509, Eucgr.A00526, Eucgr.A00528,
Eucgr.A00530, Eucgr.A00534, Eucgr.A00535, Eucgr.A00543, Eucgr.A00547, Eucgr.A00549, Eucgr.A00552, Eucgr.A00557, Eucgr.A00567, Eucgr.A00600, Eucgr.A00613, Eucgr.A00615, Eucgr.A00626, Eucgr.A00633, Eucgr.A00642, Eucgr.A00645, Eucgr.A00650, Eucgr.A00656, Eucgr.A00664, Eucgr.A00692, Eucgr.A00693, Eucgr.A00699, Eucgr.A00708, Eucgr.A00714, Eucgr.A00717,
Eucgr.A00721, Eucgr.A00723, Eucgr.A00725, Eucgr.A00733, Eucgr.A00738, Eucgr.A00776, Eucgr.A00778, Eucgr.A00781, Eucgr.A00782, Eucgr.A00794, Eucgr.A00796, Eucgr.A00798, Eucgr.A00803, Eucgr.A00820, Eucgr.A00828, Eucgr.A00833, Eucgr.A00850, Eucgr.A00852, Eucgr.A00854, Eucgr.A00855, Eucgr.A00858, Eucgr.A00872, Eucgr.A00874, Eucgr.A00876, Eucgr.A00888,
Eucgr.A00890, Eucgr.A00891, Eucgr.A00896, Eucgr.A00903, Eucgr.A00905, Eucgr.A00906, Eucgr.A00911, Eucgr.A00913, Eucgr.A00927, Eucgr.A00935, Eucgr.A00940, Eucgr.A00949, Eucgr.A00951, Eucgr.A00964, Eucgr.A00969, Eucgr.A00971, Eucgr.A00983, Eucgr.A00984, Eucgr.A00993, Eucgr.A01001, Eucgr.A01004, Eucgr.A01019, Eucgr.A01046, Eucgr.A01050, Eucgr.A01071,
Eucgr.A01079, Eucgr.A01088, Eucgr.A01094, Eucgr.A01096, Eucgr.A01097, Eucgr.A01107, Eucgr.A01109, Eucgr.A01110, Eucgr.A01115, Eucgr.A01118, Eucgr.A01122, Eucgr.A01124, Eucgr.A01129, Eucgr.A01143, Eucgr.A01152, Eucgr.A01154, Eucgr.A01177, Eucgr.A01178, Eucgr.A01212, Eucgr.A01214, Eucgr.A01217, Eucgr.A01253, Eucgr.A01269, Eucgr.A01270, Eucgr.A01271,
Eucgr.A01285, Eucgr.A01292, Eucgr.A01293, Eucgr.A01315, Eucgr.A01317, Eucgr.A01334, Eucgr.A01344, Eucgr.A01345, Eucgr.A01352, Eucgr.A01357, Eucgr.A01374, Eucgr.A01407, Eucgr.A01409, Eucgr.A01410, Eucgr.A01420, Eucgr.A01430, Eucgr.A01432, Eucgr.A01437, Eucgr.A01438, Eucgr.A01441, Eucgr.A01445, Eucgr.A01448, Eucgr.A01451, Eucgr.A01455, Eucgr.A01461,
Eucgr.A01463, Eucgr.A01471, Eucgr.A01476, Eucgr.A01491, Eucgr.A01496, Eucgr.A01518, Eucgr.A01525, Eucgr.A01527, Eucgr.A01531, Eucgr.A01542, Eucgr.A01555, Eucgr.A01560, Eucgr.A01566, Eucgr.A01567, Eucgr.A01568, Eucgr.A01571, Eucgr.A01576, Eucgr.A01580, Eucgr.A01584, Eucgr.A01589, Eucgr.A01600, Eucgr.A01604, Eucgr.A01623, Eucgr.A01649, Eucgr.A01652,
Eucgr.A01653, Eucgr.A01654, Eucgr.A01659, Eucgr.A01669, Eucgr.A01695, Eucgr.A01703, Eucgr.A01709, Eucgr.A01710, Eucgr.A01712, Eucgr.A01726, Eucgr.A01735, Eucgr.A01739, Eucgr.A01740, Eucgr.A01771, Eucgr.A01775, Eucgr.A01782, Eucgr.A01789, Eucgr.A01806, Eucgr.A01813, Eucgr.A01818, Eucgr.A01834, Eucgr.A01845, Eucgr.A01848, Eucgr.A01853, Eucgr.A01858,
Eucgr.A01865, Eucgr.A01867, Eucgr.A01888, Eucgr.A01897, Eucgr.A01898, Eucgr.A01914, Eucgr.A01918, Eucgr.A01929, Eucgr.A01943, Eucgr.A01944, Eucgr.A01956, Eucgr.A01958, Eucgr.A01960, Eucgr.A01962, Eucgr.A01981, Eucgr.A02003, Eucgr.A02006, Eucgr.A02018, Eucgr.A02024, Eucgr.A02088, Eucgr.A02089, Eucgr.A02113, Eucgr.A02127, Eucgr.A02131, Eucgr.A02133,
Eucgr.A02135, Eucgr.A02136, Eucgr.A02138, Eucgr.A02139, Eucgr.A02140, Eucgr.A02147, Eucgr.A02151, Eucgr.A02156, Eucgr.A02166, Eucgr.A02168, Eucgr.A02178, Eucgr.A02184, Eucgr.A02230, Eucgr.A02241, Eucgr.A02249, Eucgr.A02256, Eucgr.A02258, Eucgr.A02267, Eucgr.A02275, Eucgr.A02292, Eucgr.A02294, Eucgr.A02295, Eucgr.A02297, Eucgr.A02298, Eucgr.A02302,
Eucgr.A02303, Eucgr.A02306, Eucgr.A02335, Eucgr.A02337, Eucgr.A02342, Eucgr.A02345, Eucgr.A02346, Eucgr.A02370, Eucgr.A02371, Eucgr.A02374, Eucgr.A02378, Eucgr.A02383, Eucgr.A02413, Eucgr.A02418, Eucgr.A02426, Eucgr.A02431, Eucgr.A02433, Eucgr.A02440, Eucgr.A02443, Eucgr.A02451, Eucgr.A02465, Eucgr.A02470, Eucgr.A02482, Eucgr.A02484, Eucgr.A02495,
Eucgr.A02499, Eucgr.A02503, Eucgr.A02510, Eucgr.A02519, Eucgr.A02538, Eucgr.A02543, Eucgr.A02558, Eucgr.A02566, Eucgr.A02572, Eucgr.A02575, Eucgr.A02593, Eucgr.A02595, Eucgr.A02601, Eucgr.A02602, Eucgr.A02625, Eucgr.A02631, Eucgr.A02641, Eucgr.A02642, Eucgr.A02654, Eucgr.A02655, Eucgr.A02657, Eucgr.A02660, Eucgr.A02667, Eucgr.A02672, Eucgr.A02677,
Eucgr.A02689, Eucgr.A02693, Eucgr.A02707, Eucgr.A02710, Eucgr.A02718, Eucgr.A02726, Eucgr.A02749, Eucgr.A02753, Eucgr.A02755, Eucgr.A02767, Eucgr.A02773, Eucgr.A02778, Eucgr.A02782, Eucgr.A02787, Eucgr.A02790, Eucgr.A02794, Eucgr.A02804, Eucgr.A02817, Eucgr.A02821, Eucgr.A02840, Eucgr.A02848, Eucgr.A02865, Eucgr.A02866, Eucgr.A02867, Eucgr.A02873,
Eucgr.A02874, Eucgr.A02875, Eucgr.A02879, Eucgr.A02888, Eucgr.A02900, Eucgr.A02933, Eucgr.A02943, Eucgr.A02946, Eucgr.A02948, Eucgr.A02949, Eucgr.A02951, Eucgr.A02966, Eucgr.A02969, Eucgr.A02973, Eucgr.A02991, Eucgr.A02993, Eucgr.B00032, Eucgr.B00038, Eucgr.B00040, Eucgr.B00046, Eucgr.B00088, Eucgr.B00097, Eucgr.B00099, Eucgr.B00108, Eucgr.B00111,
Eucgr.B00128, Eucgr.B00137, Eucgr.B00139, Eucgr.B00140, Eucgr.B00147, Eucgr.B00148, Eucgr.B00149, Eucgr.B00158, Eucgr.B00160, Eucgr.B00165, Eucgr.B00171, Eucgr.B00173, Eucgr.B00174, Eucgr.B00176, Eucgr.B00200, Eucgr.B00201, Eucgr.B00205, Eucgr.B00206, Eucgr.B00207, Eucgr.B00209, Eucgr.B00214, Eucgr.B00217, Eucgr.B00224, Eucgr.B00226, Eucgr.B00238,
Eucgr.B00242, Eucgr.B00246, Eucgr.B00251, Eucgr.B00253, Eucgr.B00284, Eucgr.B00288, Eucgr.B00293, Eucgr.B00309, Eucgr.B00321, Eucgr.B00331, Eucgr.B00333, Eucgr.B00338, Eucgr.B00340, Eucgr.B00342, Eucgr.B00347, Eucgr.B00351, Eucgr.B00356, Eucgr.B00362, Eucgr.B00368, Eucgr.B00382, Eucgr.B00389, Eucgr.B00393, Eucgr.B00398, Eucgr.B00412, Eucgr.B00432,
Eucgr.B00433, Eucgr.B00434, Eucgr.B00461, Eucgr.B00489, Eucgr.B00490, Eucgr.B00508, Eucgr.B00510, Eucgr.B00512, Eucgr.B00520, Eucgr.B00531, Eucgr.B00533, Eucgr.B00534, Eucgr.B00537, Eucgr.B00538, Eucgr.B00550, Eucgr.B00560, Eucgr.B00568, Eucgr.B00575, Eucgr.B00579, Eucgr.B00581, Eucgr.B00586, Eucgr.B00587, Eucgr.B00588, Eucgr.B00592, Eucgr.B00593,
Eucgr.B00624, Eucgr.B00627, Eucgr.B00630, Eucgr.B00635, Eucgr.B00638, Eucgr.B00645, Eucgr.B00647, Eucgr.B00648, Eucgr.B00649, Eucgr.B00650, Eucgr.B00651, Eucgr.B00652, Eucgr.B00655, Eucgr.B00656, Eucgr.B00665, Eucgr.B00667, Eucgr.B00669, Eucgr.B00674, Eucgr.B00675, Eucgr.B00676, Eucgr.B00678, Eucgr.B00683, Eucgr.B00685, Eucgr.B00692, Eucgr.B00700,
Eucgr.B00711, Eucgr.B00723, Eucgr.B00725, Eucgr.B00727, Eucgr.B00734, Eucgr.B00797, Eucgr.B00809, Eucgr.B00826, Eucgr.B00830, Eucgr.B00831, Eucgr.B00835, Eucgr.B00836, Eucgr.B00837, Eucgr.B00838, Eucgr.B00841, Eucgr.B00843, Eucgr.B00853, Eucgr.B00857, Eucgr.B00858, Eucgr.B00861, Eucgr.B00862, Eucgr.B00864, Eucgr.B00875, Eucgr.B00877, Eucgr.B00878,
Eucgr.B00886, Eucgr.B00887, Eucgr.B00911, Eucgr.B00913, Eucgr.B00942, Eucgr.B00957, Eucgr.B00966, Eucgr.B00982, Eucgr.B01013, Eucgr.B01030, Eucgr.B01036, Eucgr.B01053, Eucgr.B01054, Eucgr.B01079, Eucgr.B01082, Eucgr.B01083, Eucgr.B01091, Eucgr.B01093, Eucgr.B01100, Eucgr.B01105, Eucgr.B01112, Eucgr.B01113, Eucgr.B01163, Eucgr.B01185, Eucgr.B01188,
Eucgr.B01217, Eucgr.B01224, Eucgr.B01246, Eucgr.B01260, Eucgr.B01265, Eucgr.B01277, Eucgr.B01278, Eucgr.B01280, Eucgr.B01284, Eucgr.B01291, Eucgr.B01310, Eucgr.B01312, Eucgr.B01318, Eucgr.B01320, Eucgr.B01323, Eucgr.B01324, Eucgr.B01349, Eucgr.B01352, Eucgr.B01356, Eucgr.B01359, Eucgr.B01375, Eucgr.B01387, Eucgr.B01414, Eucgr.B01416, Eucgr.B01421,
Eucgr.B01423, Eucgr.B01442, Eucgr.B01450, Eucgr.B01453, Eucgr.B01457, Eucgr.B01462, Eucgr.B01464, Eucgr.B01476, Eucgr.B01491, Eucgr.B01492, Eucgr.B01496, Eucgr.B01515, Eucgr.B01517, Eucgr.B01526, Eucgr.B01541, Eucgr.B01552, Eucgr.B01571, Eucgr.B01588, Eucgr.B01592, Eucgr.B01594, Eucgr.B01598, Eucgr.B01602, Eucgr.B01623, Eucgr.B01634, Eucgr.B01665,
Eucgr.B01666, Eucgr.B01669, Eucgr.B01692, Eucgr.B01693, Eucgr.B01696, Eucgr.B01697, Eucgr.B01699, Eucgr.B01710, Eucgr.B01712, Eucgr.B01722, Eucgr.B01737, Eucgr.B01748, Eucgr.B01769, Eucgr.B01773, Eucgr.B01798, Eucgr.B01859, Eucgr.B01892, Eucgr.B01897, Eucgr.B01905, Eucgr.B01913, Eucgr.B01916, Eucgr.B01920, Eucgr.B01921, Eucgr.B01930, Eucgr.B01944,
Eucgr.B01946, Eucgr.B01949, Eucgr.B01986, Eucgr.B01988, Eucgr.B01995, Eucgr.B02001, Eucgr.B02027, Eucgr.B02031, Eucgr.B02109, Eucgr.B02112, Eucgr.B02114, Eucgr.B02115, Eucgr.B02116, Eucgr.B02120, Eucgr.B02133, Eucgr.B02136, Eucgr.B02145, Eucgr.B02151, Eucgr.B02181, Eucgr.B02191, Eucgr.B02192, Eucgr.B02194, Eucgr.B02227, Eucgr.B02234, Eucgr.B02238,
Eucgr.B02246, Eucgr.B02247, Eucgr.B02259, Eucgr.B02267, Eucgr.B02268, Eucgr.B02271, Eucgr.B02272, Eucgr.B02275, Eucgr.B02282, Eucgr.B02312, Eucgr.B02313, Eucgr.B02314, Eucgr.B02315, Eucgr.B02320, Eucgr.B02345, Eucgr.B02350, Eucgr.B02362, Eucgr.B02364, Eucgr.B02365, Eucgr.B02368, Eucgr.B02370, Eucgr.B02373, Eucgr.B02382, Eucgr.B02388, Eucgr.B02408,
Eucgr.B02410, Eucgr.B02429, Eucgr.B02433, Eucgr.B02434, Eucgr.B02451, Eucgr.B02467, Eucgr.B02483, Eucgr.B02507, Eucgr.B02509, Eucgr.B02529, Eucgr.B02530, Eucgr.B02548, Eucgr.B02552, Eucgr.B02556, Eucgr.B02565, Eucgr.B02576, Eucgr.B02593, Eucgr.B02594, Eucgr.B02596, Eucgr.B02599, Eucgr.B02607, Eucgr.B02617, Eucgr.B02628, Eucgr.B02640, Eucgr.B02651,
Eucgr.B02654, Eucgr.B02666, Eucgr.B02675, Eucgr.B02676, Eucgr.B02683, Eucgr.B02686, Eucgr.B02694, Eucgr.B02699, Eucgr.B02722, Eucgr.B02727, Eucgr.B02747, Eucgr.B02762, Eucgr.B02766, Eucgr.B02770, Eucgr.B02771, Eucgr.B02775, Eucgr.B02778, Eucgr.B02792, Eucgr.B02803, Eucgr.B02815, Eucgr.B02854, Eucgr.B02864, Eucgr.B02870, Eucgr.B02871, Eucgr.B02881,
Eucgr.B02899, Eucgr.B02902, Eucgr.B02908, Eucgr.B02912, Eucgr.B02943, Eucgr.B02944, Eucgr.B02947, Eucgr.B02963, Eucgr.B02991, Eucgr.B02996, Eucgr.B03001, Eucgr.B03011, Eucgr.B03012, Eucgr.B03018, Eucgr.B03029, Eucgr.B03037, Eucgr.B03043, Eucgr.B03051, Eucgr.B03053, Eucgr.B03054, Eucgr.B03066, Eucgr.B03067, Eucgr.B03075, Eucgr.B03076, Eucgr.B03078,
Eucgr.B03079, Eucgr.B03084, Eucgr.B03089, Eucgr.B03093, Eucgr.B03095, Eucgr.B03109, Eucgr.B03111, Eucgr.B03123, Eucgr.B03126, Eucgr.B03129, Eucgr.B03138, Eucgr.B03142, Eucgr.B03144, Eucgr.B03146, Eucgr.B03150, Eucgr.B03161, Eucgr.B03168, Eucgr.B03170, Eucgr.B03175, Eucgr.B03179, Eucgr.B03187, Eucgr.B03203, Eucgr.B03219, Eucgr.B03222, Eucgr.B03224,
Eucgr.B03235, Eucgr.B03236, Eucgr.B03240, Eucgr.B03244, Eucgr.B03246, Eucgr.B03249, Eucgr.B03255, Eucgr.B03258, Eucgr.B03262, Eucgr.B03265, Eucgr.B03270, Eucgr.B03275, Eucgr.B03285, Eucgr.B03287, Eucgr.B03292, Eucgr.B03293, Eucgr.B03294, Eucgr.B03297, Eucgr.B03317, Eucgr.B03318, Eucgr.B03325, Eucgr.B03333, Eucgr.B03334, Eucgr.B03340, Eucgr.B03341,
Eucgr.B03343, Eucgr.B03355, Eucgr.B03357, Eucgr.B03369, Eucgr.B03375, Eucgr.B03380, Eucgr.B03382, Eucgr.B03392, Eucgr.B03398, Eucgr.B03401, Eucgr.B03402, Eucgr.B03405, Eucgr.B03414, Eucgr.B03415, Eucgr.B03427, Eucgr.B03434, Eucgr.B03437, Eucgr.B03445, Eucgr.B03454, Eucgr.B03461, Eucgr.B03462, Eucgr.B03466, Eucgr.B03472, Eucgr.B03480, Eucgr.B03486,
Eucgr.B03487, Eucgr.B03507, Eucgr.B03508, Eucgr.B03520, Eucgr.B03530, Eucgr.B03534, Eucgr.B03535, Eucgr.B03538, Eucgr.B03545, Eucgr.B03553, Eucgr.B03556, Eucgr.B03564, Eucgr.B03567, Eucgr.B03569, Eucgr.B03572, Eucgr.B03574, Eucgr.B03575, Eucgr.B03585, Eucgr.B03586, Eucgr.B03587, Eucgr.B03588, Eucgr.B03603, Eucgr.B03608, Eucgr.B03612, Eucgr.B03630,
Eucgr.B03639, Eucgr.B03641, Eucgr.B03642, Eucgr.B03667, Eucgr.B03678, Eucgr.B03679, Eucgr.B03681, Eucgr.B03687, Eucgr.B03705, Eucgr.B03706, Eucgr.B03710, Eucgr.B03711, Eucgr.B03712, Eucgr.B03727, Eucgr.B03730, Eucgr.B03745, Eucgr.B03747, Eucgr.B03748, Eucgr.B03764, Eucgr.B03770, Eucgr.B03771, Eucgr.B03778, Eucgr.B03789, Eucgr.B03792, Eucgr.B03793,
Eucgr.B03794, Eucgr.B03815, Eucgr.B03822, Eucgr.B03832, Eucgr.B03836, Eucgr.B03837, Eucgr.B03852, Eucgr.B03872, Eucgr.B03881, Eucgr.B03888, Eucgr.B03891, Eucgr.B03896, Eucgr.B03897, Eucgr.B03900, Eucgr.B03908, Eucgr.B03909, Eucgr.B03934, Eucgr.B03935, Eucgr.B03939, Eucgr.B03950, Eucgr.B03955, Eucgr.B03960, Eucgr.B03961, Eucgr.B03966, Eucgr.B03967,
Eucgr.B03968, Eucgr.B03974, Eucgr.B03975, Eucgr.B03976, Eucgr.B03977, Eucgr.B03981, Eucgr.B03986, Eucgr.B03992, Eucgr.B03998, Eucgr.B04011, Eucgr.B04012, Eucgr.B04013, Eucgr.B04025, Eucgr.B04026, Eucgr.B04035, Eucgr.C00006, Eucgr.C00007, Eucgr.C00026, Eucgr.C00034, Eucgr.C00056, Eucgr.C00058, Eucgr.C00064, Eucgr.C00068, Eucgr.C00069, Eucgr.C00072,
Eucgr.C00100, Eucgr.C00104, Eucgr.C00106, Eucgr.C00110, Eucgr.C00113, Eucgr.C00118, Eucgr.C00119, Eucgr.C00132, Eucgr.C00140, Eucgr.C00151, Eucgr.C00164, Eucgr.C00189, Eucgr.C00203, Eucgr.C00228, Eucgr.C00229, Eucgr.C00244, Eucgr.C00246, Eucgr.C00268, Eucgr.C00279, Eucgr.C00281, Eucgr.C00284, Eucgr.C00299, Eucgr.C00302, Eucgr.C00319, Eucgr.C00326,
Eucgr.C00332, Eucgr.C00350, Eucgr.C00356, Eucgr.C00357, Eucgr.C00360, Eucgr.C00367, Eucgr.C00442, Eucgr.C00455, Eucgr.C00460, Eucgr.C00480, Eucgr.C00482, Eucgr.C00484, Eucgr.C00488, Eucgr.C00496, Eucgr.C00530, Eucgr.C00551, Eucgr.C00552, Eucgr.C00556, Eucgr.C00559, Eucgr.C00569, Eucgr.C00570, Eucgr.C00596, Eucgr.C00605, Eucgr.C00613, Eucgr.C00621,
Eucgr.C00622, Eucgr.C00642, Eucgr.C00644, Eucgr.C00645, Eucgr.C00654, Eucgr.C00657, Eucgr.C00669, Eucgr.C00670, Eucgr.C00672, Eucgr.C00674, Eucgr.C00730, Eucgr.C00731, Eucgr.C00742, Eucgr.C00748, Eucgr.C00759, Eucgr.C00770, Eucgr.C00771, Eucgr.C00779, Eucgr.C00780, Eucgr.C00781, Eucgr.C00785, Eucgr.C00788, Eucgr.C00797, Eucgr.C00801, Eucgr.C00809,
Eucgr.C00810, Eucgr.C00812, Eucgr.C00814, Eucgr.C00835, Eucgr.C00844, Eucgr.C00846, Eucgr.C00849, Eucgr.C00851, Eucgr.C00853, Eucgr.C00865, Eucgr.C00886, Eucgr.C00887, Eucgr.C00891, Eucgr.C00902, Eucgr.C00903, Eucgr.C00904, Eucgr.C00905, Eucgr.C00907, Eucgr.C00926, Eucgr.C00935, Eucgr.C00949, Eucgr.C00952, Eucgr.C00959, Eucgr.C00965, Eucgr.C00983,
Eucgr.C00990, Eucgr.C00995, Eucgr.C00996, Eucgr.C01005, Eucgr.C01015, Eucgr.C01020, Eucgr.C01033, Eucgr.C01044, Eucgr.C01050, Eucgr.C01056, Eucgr.C01058, Eucgr.C01059, Eucgr.C01062, Eucgr.C01076, Eucgr.C01086, Eucgr.C01107, Eucgr.C01112, Eucgr.C01116, Eucgr.C01117, Eucgr.C01121, Eucgr.C01135, Eucgr.C01156, Eucgr.C01164, Eucgr.C01176, Eucgr.C01177,
Eucgr.C01179, Eucgr.C01181, Eucgr.C01191, Eucgr.C01203, Eucgr.C01216, Eucgr.C01233, Eucgr.C01234, Eucgr.C01238, Eucgr.C01258, Eucgr.C01260, Eucgr.C01265, Eucgr.C01271, Eucgr.C01277, Eucgr.C01281, Eucgr.C01284, Eucgr.C01288, Eucgr.C01291, Eucgr.C01300, Eucgr.C01302, Eucgr.C01308, Eucgr.C01313, Eucgr.C01334, Eucgr.C01336, Eucgr.C01350, Eucgr.C01362,
Eucgr.C01396, Eucgr.C01400, Eucgr.C01405, Eucgr.C01410, Eucgr.C01413, Eucgr.C01418, Eucgr.C01422, Eucgr.C01428, Eucgr.C01440, Eucgr.C01451, Eucgr.C01476, Eucgr.C01487, Eucgr.C01516, Eucgr.C01522, Eucgr.C01524, Eucgr.C01536, Eucgr.C01558, Eucgr.C01569, Eucgr.C01580, Eucgr.C01581, Eucgr.C01585, Eucgr.C01586, Eucgr.C01594, Eucgr.C01647, Eucgr.C01653,
Eucgr.C01660, Eucgr.C01665, Eucgr.C01671, Eucgr.C01716, Eucgr.C01723, Eucgr.C01740, Eucgr.C01745, Eucgr.C01764, Eucgr.C01788, Eucgr.C01810, Eucgr.C01894, Eucgr.C01897, Eucgr.C01900, Eucgr.C01901, Eucgr.C01902, Eucgr.C01903, Eucgr.C01905, Eucgr.C01931, Eucgr.C01945, Eucgr.C01948, Eucgr.C01951, Eucgr.C01959, Eucgr.C01969, Eucgr.C01995, Eucgr.C02008,
Eucgr.C02015, Eucgr.C02022, Eucgr.C02062, Eucgr.C02092, Eucgr.C02098, Eucgr.C02103, Eucgr.C02104, Eucgr.C02136, Eucgr.C02143, Eucgr.C02144, Eucgr.C02147, Eucgr.C02149, Eucgr.C02152, Eucgr.C02158, Eucgr.C02168, Eucgr.C02172, Eucgr.C02178, Eucgr.C02179, Eucgr.C02182, Eucgr.C02184, Eucgr.C02185, Eucgr.C02188, Eucgr.C02191, Eucgr.C02205, Eucgr.C02216,
Eucgr.C02218, Eucgr.C02222, Eucgr.C02227, Eucgr.C02237, Eucgr.C02240, Eucgr.C02260, Eucgr.C02261, Eucgr.C02263, Eucgr.C02288, Eucgr.C02296, Eucgr.C02301, Eucgr.C02307, Eucgr.C02308, Eucgr.C02320, Eucgr.C02330, Eucgr.C02339, Eucgr.C02340, Eucgr.C02346, Eucgr.C02348, Eucgr.C02352, Eucgr.C02362, Eucgr.C02408, Eucgr.C02416, Eucgr.C02423, Eucgr.C02463,
Eucgr.C02495, Eucgr.C02497, Eucgr.C02501, Eucgr.C02504, Eucgr.C02506, Eucgr.C02510, Eucgr.C02511, Eucgr.C02513, Eucgr.C02517, Eucgr.C02525, Eucgr.C02526, Eucgr.C02530, Eucgr.C02536, Eucgr.C02545, Eucgr.C02574, Eucgr.C02595, Eucgr.C02600, Eucgr.C02605, Eucgr.C02611, Eucgr.C02612, Eucgr.C02621, Eucgr.C02629, Eucgr.C02634, Eucgr.C02661, Eucgr.C02663,
Eucgr.C02666, Eucgr.C02668, Eucgr.C02671, Eucgr.C02674, Eucgr.C02679, Eucgr.C02680, Eucgr.C02681, Eucgr.C02687, Eucgr.C02688, Eucgr.C02690, Eucgr.C02726, Eucgr.C02733, Eucgr.C02735, Eucgr.C02736, Eucgr.C02743, Eucgr.C02755, Eucgr.C02757, Eucgr.C02765, Eucgr.C02766, Eucgr.C02768, Eucgr.C02776, Eucgr.C02777, Eucgr.C02789, Eucgr.C02790, Eucgr.C02802,
Eucgr.C02805, Eucgr.C02812, Eucgr.C02831, Eucgr.C02836, Eucgr.C02837, Eucgr.C02860, Eucgr.C02872, Eucgr.C02889, Eucgr.C02897, Eucgr.C02899, Eucgr.C02901, Eucgr.C02925, Eucgr.C02988, Eucgr.C02990, Eucgr.C03003, Eucgr.C03004, Eucgr.C03025, Eucgr.C03070, Eucgr.C03074, Eucgr.C03075, Eucgr.C03078, Eucgr.C03090, Eucgr.C03141, Eucgr.C03167, Eucgr.C03169,
Eucgr.C03172, Eucgr.C03173, Eucgr.C03174, Eucgr.C03191, Eucgr.C03195, Eucgr.C03252, Eucgr.C03261, Eucgr.C03262, Eucgr.C03293, Eucgr.C03324, Eucgr.C03325, Eucgr.C03333, Eucgr.C03337, Eucgr.C03354, Eucgr.C03361, Eucgr.C03388, Eucgr.C03405, Eucgr.C03408, Eucgr.C03415, Eucgr.C03417, Eucgr.C03424, Eucgr.C03437, Eucgr.C03456, Eucgr.C03474, Eucgr.C03476,
Eucgr.C03486, Eucgr.C03495, Eucgr.C03521, Eucgr.C03536, Eucgr.C03575, Eucgr.C03610, Eucgr.C03618, Eucgr.C03639, Eucgr.C03653, Eucgr.C03654, Eucgr.C03655, Eucgr.C03659, Eucgr.C03660, Eucgr.C03665, Eucgr.C03666, Eucgr.C03692, Eucgr.C03697, Eucgr.C03704, Eucgr.C03706, Eucgr.C03712, Eucgr.C03716, Eucgr.C03729, Eucgr.C03734, Eucgr.C03738, Eucgr.C03743,
Eucgr.C03746, Eucgr.C03750, Eucgr.C03753, Eucgr.C03762, Eucgr.C03764, Eucgr.C03774, Eucgr.C03794, Eucgr.C03801, Eucgr.C03804, Eucgr.C03817, Eucgr.C03820, Eucgr.C03826, Eucgr.C03835, Eucgr.C03837, Eucgr.C03839, Eucgr.C03863, Eucgr.C03879, Eucgr.C03880, Eucgr.C03901, Eucgr.C03920, Eucgr.C03941, Eucgr.C03952, Eucgr.C03969, Eucgr.C03970, Eucgr.C03978,
Eucgr.C03980, Eucgr.C03982, Eucgr.C04005, Eucgr.C04020, Eucgr.C04024, Eucgr.C04025, Eucgr.C04026, Eucgr.C04030, Eucgr.C04031, Eucgr.C04040, Eucgr.C04043, Eucgr.C04060, Eucgr.C04063, Eucgr.C04084, Eucgr.C04088, Eucgr.C04091, Eucgr.C04109, Eucgr.C04132, Eucgr.C04134, Eucgr.C04135, Eucgr.C04138, Eucgr.C04151, Eucgr.C04152, Eucgr.C04156, Eucgr.C04176,
Eucgr.C04180, Eucgr.C04183, Eucgr.C04216, Eucgr.C04217, Eucgr.C04218, Eucgr.C04220, Eucgr.C04240, Eucgr.C04256, Eucgr.C04259, Eucgr.C04268, Eucgr.C04269, Eucgr.C04279, Eucgr.C04376, Eucgr.C04379, Eucgr.C04383, Eucgr.C04384, Eucgr.C04400, Eucgr.C04401, Eucgr.C04409, Eucgr.C04415, Eucgr.C04420, Eucgr.D00013, Eucgr.D00016, Eucgr.D00017, Eucgr.D00032,
Eucgr.D00053, Eucgr.D00103, Eucgr.D00185, Eucgr.D00186, Eucgr.D00188, Eucgr.D00189, Eucgr.D00193, Eucgr.D00194, Eucgr.D00196, Eucgr.D00212, Eucgr.D00243, Eucgr.D00265, Eucgr.D00267, Eucgr.D00277, Eucgr.D00281, Eucgr.D00282, Eucgr.D00289, Eucgr.D00300, Eucgr.D00305, Eucgr.D00323, Eucgr.D00336, Eucgr.D00343, Eucgr.D00347, Eucgr.D00352, Eucgr.D00398,
Eucgr.D00406, Eucgr.D00412, Eucgr.D00416, Eucgr.D00420, Eucgr.D00426, Eucgr.D00428, Eucgr.D00431, Eucgr.D00446, Eucgr.D00450, Eucgr.D00483, Eucgr.D00519, Eucgr.D00526, Eucgr.D00527, Eucgr.D00553, Eucgr.D00558, Eucgr.D00571, Eucgr.D00578, Eucgr.D00580, Eucgr.D00582, Eucgr.D00597, Eucgr.D00598, Eucgr.D00599, Eucgr.D00607, Eucgr.D00614, Eucgr.D00622,
Eucgr.D00632, Eucgr.D00634, Eucgr.D00640, Eucgr.D00641, Eucgr.D00655, Eucgr.D00663, Eucgr.D00685, Eucgr.D00697, Eucgr.D00718, Eucgr.D00723, Eucgr.D00729, Eucgr.D00738, Eucgr.D00792, Eucgr.D00802, Eucgr.D00804, Eucgr.D00815, Eucgr.D00818, Eucgr.D00833, Eucgr.D00835, Eucgr.D00842, Eucgr.D00843, Eucgr.D00844, Eucgr.D00848, Eucgr.D00909, Eucgr.D00923,
Eucgr.D00925, Eucgr.D00956, Eucgr.D00965, Eucgr.D00967, Eucgr.D00971, Eucgr.D00975, Eucgr.D00977, Eucgr.D01002, Eucgr.D01028, Eucgr.D01043, Eucgr.D01046, Eucgr.D01054, Eucgr.D01061, Eucgr.D01073, Eucgr.D01088, Eucgr.D01089, Eucgr.D01092, Eucgr.D01095, Eucgr.D01117, Eucgr.D01123, Eucgr.D01124, Eucgr.D01128, Eucgr.D01129, Eucgr.D01136, Eucgr.D01138,
Eucgr.D01139, Eucgr.D01166, Eucgr.D01169, Eucgr.D01170, Eucgr.D01185, Eucgr.D01216, Eucgr.D01221, Eucgr.D01222, Eucgr.D01223, Eucgr.D01226, Eucgr.D01249, Eucgr.D01277, Eucgr.D01287, Eucgr.D01301, Eucgr.D01302, Eucgr.D01308, Eucgr.D01315, Eucgr.D01324, Eucgr.D01334, Eucgr.D01339, Eucgr.D01353, Eucgr.D01354, Eucgr.D01355, Eucgr.D01359, Eucgr.D01365,
Eucgr.D01366, Eucgr.D01371, Eucgr.D01375, Eucgr.D01382, Eucgr.D01386, Eucgr.D01395, Eucgr.D01414, Eucgr.D01415, Eucgr.D01416, Eucgr.D01441, Eucgr.D01443, Eucgr.D01457, Eucgr.D01508, Eucgr.D01519, Eucgr.D01533, Eucgr.D01587, Eucgr.D01599, Eucgr.D01617, Eucgr.D01618, Eucgr.D01626, Eucgr.D01628, Eucgr.D01659, Eucgr.D01662, Eucgr.D01664, Eucgr.D01666,
Eucgr.D01668, Eucgr.D01670, Eucgr.D01672, Eucgr.D01688, Eucgr.D01693, Eucgr.D01694, Eucgr.D01704, Eucgr.D01707, Eucgr.D01712, Eucgr.D01713, Eucgr.D01714, Eucgr.D01725, Eucgr.D01737, Eucgr.D01738, Eucgr.D01739, Eucgr.D01749, Eucgr.D01750, Eucgr.D01776, Eucgr.D01779, Eucgr.D01781, Eucgr.D01791, Eucgr.D01792, Eucgr.D01795, Eucgr.D01799, Eucgr.D01802,
Eucgr.D01803, Eucgr.D01808, Eucgr.D01844, Eucgr.D01848, Eucgr.D01851, Eucgr.D01864, Eucgr.D01883, Eucgr.D01901, Eucgr.D01904, Eucgr.D01907, Eucgr.D01909, Eucgr.D01911, Eucgr.D01915, Eucgr.D01927, Eucgr.D01928, Eucgr.D01930, Eucgr.D01936, Eucgr.D01937, Eucgr.D01940, Eucgr.D01947, Eucgr.D01966, Eucgr.D01973, Eucgr.D01978, Eucgr.D01979, Eucgr.D01991,
Eucgr.D02056, Eucgr.D02067, Eucgr.D02070, Eucgr.D02077, Eucgr.D02088, Eucgr.D02096, Eucgr.D02100, Eucgr.D02104, Eucgr.D02105, Eucgr.D02121, Eucgr.D02124, Eucgr.D02138, Eucgr.D02139, Eucgr.D02141, Eucgr.D02146, Eucgr.D02148, Eucgr.D02160, Eucgr.D02181, Eucgr.D02185, Eucgr.D02187, Eucgr.D02199, Eucgr.D02208, Eucgr.D02209, Eucgr.D02210, Eucgr.D02211,
Eucgr.D02215, Eucgr.D02219, Eucgr.D02237, Eucgr.D02247, Eucgr.D02267, Eucgr.D02276, Eucgr.D02277, Eucgr.D02283, Eucgr.D02286, Eucgr.D02299, Eucgr.D02317, Eucgr.D02321, Eucgr.D02326, Eucgr.D02335, Eucgr.D02348, Eucgr.D02361, Eucgr.D02362, Eucgr.D02366, Eucgr.D02368, Eucgr.D02372, Eucgr.D02373, Eucgr.D02379, Eucgr.D02381, Eucgr.D02382, Eucgr.D02430,
Eucgr.D02432, Eucgr.D02436, Eucgr.D02439, Eucgr.D02442, Eucgr.D02443, Eucgr.D02444, Eucgr.D02450, Eucgr.D02464, Eucgr.D02468, Eucgr.D02481, Eucgr.D02489, Eucgr.D02493, Eucgr.D02494, Eucgr.D02498, Eucgr.D02502, Eucgr.D02506, Eucgr.D02509, Eucgr.D02512, Eucgr.D02519, Eucgr.D02521, Eucgr.D02522, Eucgr.D02526, Eucgr.D02528, Eucgr.D02539, Eucgr.D02550,
Eucgr.D02553, Eucgr.D02557, Eucgr.D02565, Eucgr.D02576, Eucgr.D02578, Eucgr.D02582, Eucgr.D02588, Eucgr.D02590, Eucgr.D02591, Eucgr.D02596, Eucgr.D02603, Eucgr.D02643, Eucgr.D02650, Eucgr.D02653, Eucgr.D02664, Eucgr.E00010, Eucgr.E00027, Eucgr.E00032, Eucgr.E00036, Eucgr.E00049, Eucgr.E00061, Eucgr.E00064, Eucgr.E00074, Eucgr.E00075, Eucgr.E00076,
Eucgr.E00098, Eucgr.E00106, Eucgr.E00111, Eucgr.E00138, Eucgr.E00139, Eucgr.E00158, Eucgr.E00159, Eucgr.E00173, Eucgr.E00174, Eucgr.E00195, Eucgr.E00198, Eucgr.E00200, Eucgr.E00205, Eucgr.E00214, Eucgr.E00226, Eucgr.E00228, Eucgr.E00244, Eucgr.E00250, Eucgr.E00268, Eucgr.E00269, Eucgr.E00270, Eucgr.E00271, Eucgr.E00276, Eucgr.E00282, Eucgr.E00290,
Eucgr.E00291, Eucgr.E00302, Eucgr.E00325, Eucgr.E00332, Eucgr.E00333, Eucgr.E00334, Eucgr.E00349, Eucgr.E00352, Eucgr.E00353, Eucgr.E00356, Eucgr.E00369, Eucgr.E00385, Eucgr.E00396, Eucgr.E00397, Eucgr.E00401, Eucgr.E00405, Eucgr.E00410, Eucgr.E00424, Eucgr.E00427, Eucgr.E00434, Eucgr.E00454, Eucgr.E00455, Eucgr.E00457, Eucgr.E00459, Eucgr.E00462,
Eucgr.E00488, Eucgr.E00492, Eucgr.E00494, Eucgr.E00496, Eucgr.E00497, Eucgr.E00513, Eucgr.E00519, Eucgr.E00526, Eucgr.E00527, Eucgr.E00531, Eucgr.E00532, Eucgr.E00536, Eucgr.E00540, Eucgr.E00550, Eucgr.E00552, Eucgr.E00554, Eucgr.E00555, Eucgr.E00562, Eucgr.E00572, Eucgr.E00593, Eucgr.E00595, Eucgr.E00619, Eucgr.E00626, Eucgr.E00630, Eucgr.E00637

Regulon: Eucgr.C02148 targets
